Target: Lmx1b
Organism: Rattus norvegicus (translated from human by orthology)
Identifier: G3V877

Regulation collected from pathway and interaction resources:
A6K7B1 induces transcription of Lmx1b [ExTRI, GEREDB, GOA, NTNU.Curated; PMID 19607821, 22696295, 24431302]
Foxa1 induces transcription of Lmx1b [ExTRI, GEREDB, NTNU.Curated, PAZAR, DoRothEA confidence D; PMID 19607821, 21572391]
Myc (Myc proto-oncogene protein) induces transcription of Lmx1b [DoRothEA-A, HTRI, HTRIdb, RegNetwork, TRED, DoRothEA confidence A; PMID 12747840]
Binding partners, no direction known: A0A8I6G409 [HINT, HPRD, IntAct, Lit-BM-17; PMID 12792813, 33961781, 20211142, 32296183, 26186194]; Ssbp3 [HINT, IntAct, Lit-BM-17; PMID 30833792, 33961781, 20211142, 26186194]